Organism: Micromonas commoda
Source: MapMan bin assignment (PLAZA 5.0)

Kinase (1):
MCO11G507

Monophosphate glycosylase (1):
MCO15G168

MapMan bin: Nucleotide metabolism > pyrimidines > catabolism > pseudouridine catabolic pathway
Identifier: 6.2.4.7
Parent bin: Nucleotide metabolism > pyrimidines > catabolism
Child terms with annotated genes: Nucleotide metabolism > pyrimidines > catabolism > pseudouridine catabolic pathway > pseudouridine kinase (PUKI) (1); Nucleotide metabolism > pyrimidines > catabolism > pseudouridine catabolic pathway > pseudouridine monophosphate glycosylase (PUMY) (1)
